seleno-amino acid detoxification and volatilization II

Organism: Zea mays Il14H
Source: MaizeGDB_E2P2_Il14H E2P2 pathway table (computationally predicted pathway/genome database)

Reaction steps:
1. S-adenosyl-L-methionine + L-selenomethionine => S-adenosyl-L-homocysteine + Se-methyl-Se-L-methionine (EC 2.1.1.12; RXN-11062)
   enzyme: methionine S-methyltransferase, encoded by Zm00028ab365650
2. Se-methyl-Se-L-methionine + H+ => dimethylselenopropanoate-amine + CO2 (EC 4.1.1.-; RXN-12731)
   no enzyme is linked to this step in the database
3. dimethylselenopropanoate-amine + dioxygen + H2O => 3-dimethylselenopropionaldehyde + ammonium + hydrogen peroxide (EC 1.4.3.-; RXN-12732)
   no enzyme is linked to this step in the database
4. 3-dimethylselenopropionaldehyde + an oxidized electron carrier + H2O => dimethylselenoniopropanoate + a reduced two electron carrier + H+ (EC 1.2.-.-; RXN-12733)
   no enzyme is linked to this step in the database
5. dimethylselenoniopropanoate => dimethyl selenide + acrylate + H+ (EC 4.4.1.-; RXN-12762)
   no enzyme is linked to this step in the database

Genes (1): Zm00028ab365650

Identifier: PWY-6935
Synonyms: Se volatilization II; Se-compound volatilization II; selenium compound volatilization II; Se-amino acid detoxification and volatilization II; dimethyl selenide biosynthesis II; seleno-amino acid detoxification and volatilization via DMSeP
Pathway class: Seleno-Amino Acid Detoxification
Linked pathways: L-selenomethionine -> seleno-amino acid detoxification and volatilization I -> seleno-amino acid biosynthesis (plants)
Expected taxonomic range: Viridiplantae
Expected taxonomic range: Viridiplantae
References: PMID 10759525, 15012198, 14748935, 19309459, 19800657, 21628258, 19656903, 12376649, 10889264

Summary (from the reference record of this pathway):
General Background Selenium is an essential micronutrient for animals and humans but has not yet been proven to be an essential micronutrient for land plants [PMID 11683552, 16307305]. There is evidence, however, of Chlamydomonas proteins that contains a selenocysteine residue suggesting that algal species might also require Se0 [PMID 17105189, 12110581]. The health requirement of Se0 for humans and animals can be met by crops and forage plants that contain selenocompounds. Helianthus annuus among the oilseed crops was shown to be a good source for this micronutrient [PMID 15012198]. In addition, there is evidence that certain seleno-compounds, including selenomethionine, have anti-carcinogenic properties [PMID 14748935]. Despite its importance as a micronutrient, higher concentrations of Se0 are toxic to humans, other animals, and plants largely because transporters and enzymes involved in sulfur and sulfo-compound metabolism can often erroneously substitute Se0 for sulfur and can misincorporate seleno-amino acids into proteins [PMID 21913064, 12753978, 16661781]. In general, plants take up both selenate and selenite from soil. A series of reduction steps converts selenate to selenide / hydrogen selenide and this is assimilated into the seleno-amino acids selenocysteine and selenomethionine [PMID 19309459]. In Se accumulator plants, these seleno-amino acids may be modified to create organic seleno-compounds for storage. Seasonal weeds like Silene gallica and Avena sterilis ludoviciana along with perennial weeds like Cirsium arvense employ this strategy and accumulate high amounts of Se0 [PMID 19800657]. Se accumulation can help to protect plants against attacks by prairie dogs, insects, and fungi (see refs in [PMID 21628258]). Other plants, like Arabidopsis thaliana col generate seleno-compounds as well, but rather than storing them, they transform them into less toxic volatile compounds such as dimethyl selenide (DMSe) that can then be released from the plants [PMID 10759525]. This process is also called phytovolatilization [PMID 19656903]. While these strategies directly benefit the plants that employ them, they can also be put to use for the phytoremediation of seleniferous soils that contain dangerously high amounts of Se0. Numerous insights into endogenous seleno-compound metabolism in plants have been gained through efforts to engineer plants that show improved selenium phytoremediation abilities [PMID 15005814, 19800657, 19893365, 17445958, 10759525]. About This Pathway To reduce the risk of misincorporating selenomethionine into proteins, this compound can be methylated to form the non-coding seleno-amino acid Se-methyl-Se-methionine. Some Se hyperaccumulating plants may sequester this compound. Both Se-non-accumulators and accumulators may also further metabolize Se-methyl-Se-methionine to produce the volatile dimethyl selenide. This could occur in at least two manners. Many plants, such as Arabidopsis, may simply break down Se-methyl-Se-methionine in a one-step process that could be based on chemical decomposition or enzyme catalysis [PMID 12376649]. However, as depicted in this pathway, halophytic species likely produce dimethyl selenide through a four-step process that mimics their dimethylsulfoniopropionate (DMSP) biosynthesis pathway. In Brassica juncea the intermediate compound dimethylselenoniopropionate serves as an excellent precursor for dimethyl selenide production [PMID 10759525]. Moreover, there is evidence that Spartina alterniflora produces dimethylselenoniopropionate when grown in the presence of elevated levels of selenate, providing further support for this biosynthetic route in planta. The Spartina enzymes shown to function in DMSP biosynthesis [PMID 10889264] may perform analogous functions in DMSeP production.
